Selenocompound metabolism - Acinetobacter cumulans
KEGG pathway acum00450
Organism: Acinetobacter cumulans (Prokaryotes > Bacteria > other Gammaproteobacteria > Acinetobacter)
Projected from a reference pathway through KEGG orthologs, so not all of it need apply to this organism.
Class: Metabolism > Metabolism of other amino acids

Reactions
  Selenate => Adenylyl selenate. ATP + Selenate <=> Diphosphate + Adenylyl selenate (R04929, EC 2.7.7.4). Catalysed by sulfate adenylyltransferase subunit 1: cysN (C9E88_008355); sulfate adenylyltransferase subunit 2: cysD (C9E88_008350).
  L-Selenocystathionine => Selenohomocysteine. L-Selenocystathionine + H2O <=> Selenohomocysteine + Ammonia + Pyruvate (R04941, EC 4.4.1.13). Catalysed by cysteine-S-conjugate beta-lyase: C9E88_002020.
  Selenohomocysteine => L-Selenomethionine. Selenohomocysteine + 5-Methyltetrahydropteroyltri-L-glutamate <=> L-Selenomethionine + Tetrahydropteroyltri-L-glutamate (R09365, EC 2.1.1.13, 2.1.1.14). Catalysed by 5-methyltetrahydrofolate--homocysteine methyltransferase: metH (C9E88_008050); 5-methyltetrahydropteroyltriglutamate--homocysteine methyltransferase: C9E88_012350.
  L-Selenomethionine => Selenomethionyl-tRNA(Met). ATP + L-Selenomethionine + tRNA(Met) <=> AMP + Diphosphate + Selenomethionyl-tRNA(Met) (R04773, EC 6.1.1.10). Catalysed by methionyl-tRNA synthetase: metG (C9E88_000515).
  Selenite => Hydrogen selenide. Hydrogen selenide + 3 NADP+ + 3 H2O <=> Selenite + 3 NADPH + 5 H+ (R03596, EC 1.8.1.9). Catalysed by thioredoxin reductase (NADPH): trxB (C9E88_007595).
  Methylselenic acid => Methaneselenol. 2 NADPH + 2 H+ + Methylselenic acid <=> 2 NADP+ + 2 H2O + Methaneselenol (R09372, EC 1.8.1.9). Catalysed by thioredoxin reductase (NADPH): trxB.
